Organism: Mus musculus
Source: Rat Genome Database disease ontology annotations
Evidence codes: ISO sequence orthology

Genes annotated directly (1):
- Scaf4 (SR-related CTD-associated factor 4): ISO from OMIM; ISO from ClinVar PMID:25741868

Disease: Fliedner-Zweier syndrome
A syndromic intellectual disability characterized by variable manifestations including mild intellectual disability, seizures, behavioral abnormalities, and skeletal and structural anomalies that has material basis in heterozygous mutation in the SCAF4 gene on chromosome 21q22.
Identifier: DOID:0070653
Synonyms: FZS; SCAF4-related syndromic intellectual disability
Parent terms: is a autosomal dominant disease; is a syndromic intellectual disability
